# SMARCA2
Organism: Homo sapiens
Modification: phosphorylation
Evidence: text mining, prediction, high-throughput screens or automatic expansion of pathway diagrams; not curated as such by hand; the effect may be indirect
Protein name: SWI/SNF-related matrix-associated actin-dependent regulator of chromatin subfamily A member 2

Proteins and sites reported downstream:
- STAT3: Tyr705 [REACH, Sparser; PMID 28602977]